Membrane Lipid Metabolism in Bacillus manliponensis JCM 15802
Subsystem of EMBL GEMs Bacillus manliponensis JCM 15802, a genome-scale metabolic model of Bacillus manliponensis JCM 15802. It holds 48 reactions and 25 genes.
The model file names no subsystems; reactions are grouped by the subsystem or pathway that their identifiers have in BiGG, VMH, KEGG or MetaCyc, so a group may be only a fragment of its pathway.

- Butanoyl-CoA + Flavin adenine dinucleotide oxidized <=> Crotonoyl-CoA + Flavin adenine dinucleotide reduced in the cytosol. Acyl-CoA dehydrogenase (butanoyl-CoA) (EC 1.3.99.3), encoded by WP_034638066.1 or WP_051758992.1.
- (S)-3-Hydroxybutanoyl-CoA <=> Crotonoyl-CoA + H2O in the cytosol. 3-hydroxyacyl-CoA dehydratase (3-hydroxybutanoyl-CoA) (EC 4.2.1.55), encoded by WP_034639485.1 or WP_034639541.1.
- Flavin adenine dinucleotide oxidized + Hexanoyl-CoA (n-C6:0CoA) <=> Flavin adenine dinucleotide reduced + Trans-Hex-2-enoyl-CoA in the cytosol. Acyl-CoA dehydrogenase (hexanoyl-CoA) (EC 1.3.99.3), encoded by WP_034638066.1 or WP_051758992.1.
- (S)-3-Hydroxyhexanoyl-CoA <=> H2O + Trans-Hex-2-enoyl-CoA in the cytosol. 3-hydroxyacyl-CoA dehydratase (3-hydroxyhexanoyl-CoA) (EC 4.2.1.74), encoded by WP_034639485.1 or WP_034639541.1 or WP_034639871.1 or WP_034641484.1.
- Flavin adenine dinucleotide oxidized + Octanoyl-CoA (n-C8:0CoA) <=> Flavin adenine dinucleotide reduced + Trans-Oct-2-enoyl-CoA in the cytosol. Acyl-CoA dehydrogenase (octanoyl-CoA) (EC 1.3.99.3), encoded by WP_051758992.1.
- (S)-3-Hydroxyoctanoyl-CoA <=> H2O + Trans-Oct-2-enoyl-CoA in the cytosol. 3-hydroxyacyl-CoA dehydratase (3-hydroxyoctanoyl-CoA) (EC 4.2.1.74), encoded by WP_034639485.1 or WP_034639541.1 or WP_034639871.1 or WP_034641484.1.
- Dodecanoyl-CoA (n-C12:0CoA) + Flavin adenine dinucleotide oxidized => Trans-Dodec-2-enoyl-CoA + Flavin adenine dinucleotide reduced in the cytosol. Acyl-CoA dehydrogenase (dodecanoyl-CoA) (EC 1.3.99.3), encoded by WP_051758992.1.
- (S)-3-Hydroxydodecanoyl-CoA <=> Trans-Dodec-2-enoyl-CoA + H2O in the cytosol. 3-hydroxyacyl-CoA dehydratase (3-hydroxydodecanoyl-CoA) (EC 4.2.1.74), encoded by WP_034639485.1 or WP_034639541.1.
- Flavin adenine dinucleotide oxidized + Tetradecanoyl-CoA (n-C14:0CoA) <=> Flavin adenine dinucleotide reduced + Trans-Tetradec-2-enoyl-CoA in the cytosol. Acyl-CoA dehydrogenase (tetradecanoyl-CoA) (EC 1.3.99.3), encoded by WP_051758992.1.
- Tetradecenoyl-CoA (n-C14:1CoA) <=> Trans-Tetradec-2-enoyl-CoA in the cytosol. 3-cis-2-trans-enoyl-CoA isomerase (EC 5.3.3.8), encoded by WP_034639485.1 or WP_034639541.1 or WP_034643719.1.
- (S)-3-Hydroxytetradecanoyl-CoA <=> H2O + Trans-Tetradec-2-enoyl-CoA in the cytosol. 3-hydroxyacyl-CoA dehydratase (3-hydroxytetradecanoyl-CoA) (EC 4.2.1.74), encoded by WP_034639485.1 or WP_034639541.1 or WP_034639871.1 or WP_034641484.1.
- Flavin adenine dinucleotide oxidized + Stearoyl-CoA (n-C18:0CoA) <=> Flavin adenine dinucleotide reduced + Trans-Octadec-2-enoyl-CoA in the cytosol. Acyl-CoA dehydrogenase (octadecanoyl-CoA), encoded by WP_051758992.1.
- Octadecenoyl-CoA (n-C18:1CoA) <=> Trans-Octadec-2-enoyl-CoA in the cytosol. 3-cis-2-trans-enoyl-CoA isomerase (EC 5.3.3.8), encoded by WP_034639485.1 or WP_034639541.1 or WP_034643719.1.
- (S)-3-Hydroxyoctadecanoyl-CoA <=> H2O + Trans-Octadec-2-enoyl-CoA in the cytosol. 3-hydroxyacyl-CoA dehydratase (3-hydroxyoctadecanoyl-CoA) (EC 4.2.1.134), encoded by WP_034639485.1 or WP_034639541.1.
- Hexadecenoyl-CoA (n-C16:1CoA) <=> Trans-Hexadec-2-enoyl-CoA in the cytosol. 3-cis-2-trans-enoyl-CoA isomerase (EC 5.3.3.8), encoded by WP_034639485.1 or WP_034639541.1 or WP_034643719.1.
- Flavin adenine dinucleotide oxidized + Palmitoyl-CoA (n-C16:0CoA) <=> Flavin adenine dinucleotide reduced + Trans-Hexadec-2-enoyl-CoA in the cytosol. Acyl-CoA dehydrogenase (hexadecanoyl-CoA) (EC 1.3.99.3), encoded by WP_051758992.1.
- (S)-3-Hydroxyhexadecanoyl-CoA <=> H2O + Trans-Hexadec-2-enoyl-CoA in the cytosol. 3-hydroxyacyl-CoA dehydratase (3-hydroxyhexadecanoyl-CoA) (EC 4.2.1.74), encoded by WP_034639485.1 or WP_034639541.1 or WP_034639871.1 or WP_034641484.1.
- (S)-3-Hydroxybutanoyl-CoA + Nicotinamide adenine dinucleotide => Acetoacetyl-CoA + H+ + Nicotinamide adenine dinucleotide - reduced in the cytosol. 3-hydroxyacyl-CoA dehydrogenase (acetoacetyl-CoA) (EC 1.1.1.35), encoded by WP_034638067.1 or WP_034643719.1.
- 2 Acetyl-CoA <=> Acetoacetyl-CoA + Coenzyme A in the cytosol. Acetyl-CoA C-acetyltransferase (EC 2.3.1.9), encoded by WP_034635443.1 or WP_034635891.1.
- (S)-3-Hydroxyoctadecanoyl-CoA + Nicotinamide adenine dinucleotide => 3-Oxooctadecanoyl-CoA + H+ + Nicotinamide adenine dinucleotide - reduced in the cytosol. 3-hydroxyacyl-CoA dehydrogenase (3-oxooctadecanoyl-CoA) (EC 1.1.1.35), encoded by WP_034643719.1.
- 3-Oxooctadecanoyl-CoA + Coenzyme A <=> Acetyl-CoA + Palmitoyl-CoA (n-C16:0CoA) in the cytosol. Acetyl-CoA acyltransferase (hexadecanoyl-CoA), (r), encoded by WP_034635891.1.
- Acetyl-CoA + Butanoyl-CoA <=> 3-Oxohexanoyl-CoA + Coenzyme A in the cytosol. Acetyl-CoA C-acyltransferase (butanoyl-CoA) (r) (EC 2.3.1.9), encoded by WP_034634803.1 or WP_034635891.1.
- 3-Oxohexanoyl-CoA + H+ + Nicotinamide adenine dinucleotide - reduced <=> (S)-3-Hydroxyhexanoyl-CoA + Nicotinamide adenine dinucleotide in the cytosol. 3-hydroxyacyl-CoA dehydrogenase (3-oxohexanoyl-CoA) (EC 1.1.1.35), encoded by WP_034634805.1.
- (S)-3-Hydroxyhexanoyl-CoA + Nicotinamide adenine dinucleotide => 3-Oxohexanoyl-CoA + H+ + Nicotinamide adenine dinucleotide - reduced in the cytosol. 3-hydroxyacyl-CoA dehydrogenase (3-oxohexanoyl-CoA) (EC 1.1.1.35), encoded by WP_034638067.1 or WP_034643719.1.
- Acetyl-CoA + Hexanoyl-CoA (n-C6:0CoA) <=> 3-Oxooctanoyl-CoA + Coenzyme A in the cytosol. Acetyl-CoA C-acyltransferase (hexanoyl-CoA) (r) (EC 2.3.1.9), encoded by WP_034634803.1 or WP_034635891.1.
- 3-Oxooctanoyl-CoA + H+ + Nicotinamide adenine dinucleotide - reduced <=> (S)-3-Hydroxyoctanoyl-CoA + Nicotinamide adenine dinucleotide in the cytosol. 3-hydroxyacyl-CoA dehydrogenase (3-oxooctanoyl-CoA) (EC 1.1.1.35), encoded by WP_034634805.1.
- (S)-3-Hydroxyoctanoyl-CoA + Nicotinamide adenine dinucleotide => 3-Oxooctanoyl-CoA + H+ + Nicotinamide adenine dinucleotide - reduced in the cytosol. 3-hydroxyacyl-CoA dehydrogenase (3-oxooctanoyl-CoA) (EC 1.1.1.35), encoded by WP_034638067.1 or WP_034643719.1.
- Acetyl-CoA + Octanoyl-CoA (n-C8:0CoA) <=> 3-Oxodecanoyl-CoA + Coenzyme A in the cytosol. Acetyl-CoA C-acyltransferase (octanoyl-CoA) (r) (EC 2.3.1.9), encoded by WP_034634803.1 or WP_034635891.1.
- 3-Oxodecanoyl-CoA + H+ + Nicotinamide adenine dinucleotide - reduced <=> (S)-3-Hydroxydecanoyl-CoA + Nicotinamide adenine dinucleotide in the cytosol. 3-hydroxyacyl-CoA dehydrogenase (3-oxodecanoyl-CoA) (EC 1.1.1.35), encoded by WP_034634805.1.
- (S)-3-Hydroxydecanoyl-CoA <=> Trans-Dec-2-enoyl-CoA + H2O in the cytosol. 3-hydroxyacyl-CoA dehydratase (3-hydroxydecanoyl-CoA) (EC 4.2.1.74), encoded by WP_034639485.1 or WP_034639541.1 or WP_034639871.1 or WP_034641484.1.
- Decanoyl-CoA (n-C10:0CoA) + Flavin adenine dinucleotide oxidized <=> Trans-Dec-2-enoyl-CoA + Flavin adenine dinucleotide reduced in the cytosol. Acyl-CoA dehydrogenase (decanoyl-CoA) (EC 1.3.99.3), encoded by WP_051758992.1.
- (S)-3-Hydroxydecanoyl-CoA + Nicotinamide adenine dinucleotide => 3-Oxodecanoyl-CoA + H+ + Nicotinamide adenine dinucleotide - reduced in the cytosol. 3-hydroxyacyl-CoA dehydrogenase (3-oxodecanoyl-CoA) (EC 1.1.1.35), encoded by WP_034638067.1 or WP_034643719.1.
- Acetyl-CoA + Dodecanoyl-CoA (n-C12:0CoA) <=> 3-Oxotetradecanoyl-CoA + Coenzyme A in the cytosol. Acetyl-CoA C-acyltransferase (dodecanoyl-CoA) (r) (EC 2.3.1.9), encoded by WP_034635891.1.
- 3-Oxotetradecanoyl-CoA + H+ + Nicotinamide adenine dinucleotide - reduced <=> (S)-3-Hydroxytetradecanoyl-CoA + Nicotinamide adenine dinucleotide in the cytosol. 3-hydroxyacyl-CoA dehydrogenase (3-oxotetradecanoyl-CoA) (EC 1.1.1.35), encoded by WP_034634805.1.
- (S)-3-Hydroxytetradecanoyl-CoA + Nicotinamide adenine dinucleotide => 3-Oxotetradecanoyl-CoA + H+ + Nicotinamide adenine dinucleotide - reduced in the cytosol. 3-hydroxyacyl-CoA dehydrogenase (3-oxotetradecanoyl-CoA) (EC 1.1.1.35), encoded by WP_034638067.1 or WP_034643719.1.
- Acetyl-CoA + Tetradecanoyl-CoA (n-C14:0CoA) <=> 3-Oxohexadecanoyl-CoA + Coenzyme A in the cytosol. Acetyl-CoA C-acyltransferase (tetradecanoyl-CoA) (r) (EC 2.3.1.9), encoded by WP_034634803.1 or WP_034635891.1.
- 3-Oxohexadecanoyl-CoA + H+ + Nicotinamide adenine dinucleotide - reduced <=> (S)-3-Hydroxyhexadecanoyl-CoA + Nicotinamide adenine dinucleotide in the cytosol. 3-hydroxyacyl-CoA dehydrogenase (3-oxohexadecanoyl-CoA) (EC 1.1.1.35), encoded by WP_034634805.1.
- (S)-3-Hydroxyhexadecanoyl-CoA + Nicotinamide adenine dinucleotide => 3-Oxohexadecanoyl-CoA + H+ + Nicotinamide adenine dinucleotide - reduced in the cytosol. 3-hydroxyacyl-CoA dehydrogenase (3-oxohexadecanoyl-CoA) (EC 1.1.1.35), encoded by WP_034638067.1 or WP_034643719.1.
- Acetyl-CoA + ATP + Bicarbonate => ADP + H+ + Malonyl-CoA + Phosphate in the cytosol. Acetyl-CoA carboxylase (EC 6.4.1.2), encoded by WP_034636200.1 and WP_034636260.1 and WP_034636722.1 and WP_034639707.1 and WP_034639710.1.
- Acyl carrier protein + Malonyl-CoA <=> Coenzyme A + Malonyl-[acyl-carrier protein] in the cytosol. Malonyl-CoA-ACP transacylase (EC 2.3.1.86), encoded by WP_034634996.1 or (WP_034634999.1 and WP_034635729.1).
- Acetyl-ACP + H+ + Malonyl-[acyl-carrier protein] => Acyl carrier protein + Acetoacetyl-ACP + CO2 in the cytosol. Beta-ketoacyl-ACP synthase (EC 2.3.1.86), encoded by WP_034635031.1 or WP_084157826.1.
- Acyl carrier protein + Acetyl-CoA <=> Acetyl-ACP + Coenzyme A in the cytosol. Acetyl-CoA ACP transacylase (EC 2.3.1.86), encoded by WP_034634990.1 or WP_034635031.1 or (WP_034635729.1 and WP_034640599.1).
- Acetyl-CoA + H+ + Malonyl-[acyl-carrier protein] => Acetoacetyl-ACP + CO2 + Coenzyme A in the cytosol. Beta-ketoacyl-ACP synthase (2) (EC 2.3.1.180), encoded by WP_034635031.1 or WP_034640599.1.
- Dodecanoyl-ACP (n-C12:0ACP) + 2 H+ + Malonyl-[acyl-carrier protein] + Nicotinamide adenine dinucleotide phosphate - reduced => (R)-3-Hydroxytetradecanoyl-[acyl-carrier protein] + Acyl carrier protein + CO2 + Nicotinamide adenine dinucleotide phosphate in the cytosol. 3-hydroxy-myristoyl-ACP synthesis, encoded by WP_034635031.1 and WP_034639976.1.
- H+ + Malonyl-[acyl-carrier protein] => Acetyl-ACP + CO2 in the cytosol. Malonyl-ACP decarboxylase (EC 4.1.1.87), encoded by WP_034635031.1.
- 3-Oxododecanoyl-CoA + Coenzyme A => Acetyl-CoA + Decanoyl-CoA (n-C10:0CoA) in the cytosol. Acetyl-CoA C-acyltransferase (decanoyl-CoA) (r) (EC 2.3.1.9), encoded by WP_034635891.1.
- 3-Oxododecanoyl-CoA + H+ + Nicotinamide adenine dinucleotide - reduced <=> (S)-3-Hydroxydodecanoyl-CoA + Nicotinamide adenine dinucleotide in the cytosol. 3-hydroxyacyl-CoA dehydrogenase (3-oxododecanoyl-CoA) (EC 1.1.1.35), encoded by WP_034634805.1.
- (S)-3-Hydroxydodecanoyl-CoA + Nicotinamide adenine dinucleotide => 3-Oxododecanoyl-CoA + H+ + Nicotinamide adenine dinucleotide - reduced in the cytosol. 3-hydroxyacyl-CoA dehydrogenase (3-oxododecanoyl-CoA) (EC 1.1.1.35), encoded by WP_034638067.1 or WP_034643719.1.

Genes: WP_034635443.1, WP_034635891.1, WP_034634803.1, WP_034636200.1, WP_034636260.1, WP_034636722.1, WP_034639707.1, WP_034639710.1, WP_034638066.1, WP_051758992.1, WP_034634990.1, WP_034635031.1, WP_034635729.1, WP_034640599.1, WP_034639485.1, WP_034639541.1, WP_034643719.1, WP_034639871.1, WP_034641484.1, WP_034638067.1, WP_034634805.1, WP_084157826.1, WP_034639976.1, WP_034634996.1, WP_034634999.1